L-tryptophan biosynthesis in Rosellinia necatrix

Class: Amino-acid biosynthesis. Proteins placed by automatic annotation (unreviewed entries).

Sub-pathway: L-tryptophan from chorismate
Step 4 of 5: indole-3-glycerol-phosphate synthase (EC 4.1.1.48); phosphoribosylanthranilate isomerase (EC 5.3.1.24); anthranilate synthase (EC 4.1.3.27). Genes: SAMD00023353_4300740 (A0A1W2TNS9)
  1-(2-carboxyphenylamino)-1-deoxy-D-ribulose 5-phosphate + H(+) = (1S,2R)-1-C-(indol-3-yl)glycerol 3-phosphate + CO2 + H2O [RHEA:23476]
  N-(5-phospho-beta-D-ribosyl)anthranilate = 1-(2-carboxyphenylamino)-1-deoxy-D-ribulose 5-phosphate [RHEA:21540]
  chorismate + L-glutamine = anthranilate + pyruvate + L-glutamate + H(+) [RHEA:21732]
Step 5 of 5: tryptophan synthase (EC 4.2.1.20). Genes: SAMD00023353_8700080 (A0A1W2TW21)
  (1S,2R)-1-C-(indol-3-yl)glycerol 3-phosphate + L-serine = D-glyceraldehyde 3-phosphate + L-tryptophan + H2O [RHEA:10532]

Not placed at a step:
Other members. Genes: SAMD00023353_1601570 (A0A1W2TI70)
